Organism: Marinomonas aquimarina. Proteins placed by automatic annotation (unreviewed entries).

Sub-pathway: protein N(6)-(lipoyl)lysine from lipoate
Step 1 of 2: lipoate--protein ligase (EC 6.3.1.20). Genes: lplA (MAQ5080_00217, A0A1A8T0X8)
  L-lysyl-[lipoyl-carrier protein] + (R)-lipoate + ATP = N(6)-[(R)-lipoyl]-L-lysyl-[lipoyl-carrier protein] + AMP + diphosphate + H(+) [RHEA:49288]

Pathway: protein lipoylation via exogenous pathway (protein modification) in Marinomonas aquimarina.
